Murein Biosynthesis in Hyphomonas oceanitis SCH89
Subsystem of EMBL GEMs Hyphomonas oceanitis SCH89, a genome-scale metabolic model of Hyphomonas oceanitis SCH89. It holds 12 reactions and 10 genes.
The model file names no subsystems; reactions are grouped by the subsystem or pathway that their identifiers have in BiGG, VMH, KEGG or MetaCyc, so a group may be only a fragment of its pathway.

- H2O + Two linked disacharide pentapeptide and tripeptide murein units (uncrosslinked, middle of chain) → D-Alanine + Two linked disacharide tetrapeptide and tripeptide murein units (uncrosslinked, middle of chain) in the periplasm. Murein D,D-carboxypeptidase (murein5p3p) (periplasm) (EC 3.4.16.4), encoded by WP_035541056.1 or WP_051624842.1 or WP_084146176.1.
- H2O + Two linked disacharide tetrapeptide and tripeptide murein units (uncrosslinked, middle of chain) → D-Alanine + Two linked disacharide tripeptide murein units (uncrosslinked, middle of chain) in the periplasm. Murein L,D-carboxypeptidase (murein4p3p) (periplasm) (EC 3.4.17.13), no gene assigned.
- 2 Undecaprenyl-diphospho-N-acetylmuramoyl-(N-acetylglucosamine)-L-ala-D-glu-meso-2,6-diaminopimeloyl-D-ala-D-ala [cytosol] → 2 H+ [cytosol] + 2 Undecaprenyl diphosphate [cytosol] + Two linked disacharide pentapeptide murein units (uncrosslinked, middle of chain) [periplasm]. Murein polymerizing transglycosylase, encoded by WP_035534815.1 or WP_035536810.1 or WP_084146187.1 or WP_084146202.1 or WP_084146244.1 or (WP_035534815.1 and WP_035535422.1) or (WP_035535422.1 and WP_084146244.1).
- Two linked disacharide pentapeptide murein units (uncrosslinked, middle of chain) → D-Alanine + Two disacharide linked murein units, pentapeptide crosslinked tetrapeptide (A2pm->D-ala) (middle of chain) in the periplasm. Murein crosslinking transpeptidase 1A:(A2pm->D-ala) (periplasm), encoded by WP_035541005.1 or WP_084146244.1.
- H2O + Two disacharide linked murein units, pentapeptide crosslinked tetrapeptide (A2pm->D-ala) (middle of chain) → D-Alanine + Two disacharide linked murein units, tetrapeptide corsslinked tetrapeptide (A2pm->D-ala) (middle of chain) in the periplasm. Murein D,D-carboxypeptidase (murein5px4p) (periplasm) (EC 3.4.16.4), encoded by WP_035541056.1 or WP_051624842.1 or WP_084146176.1.
- Two linked disacharide pentapeptide murein units (uncrosslinked, middle of chain) → D-Alanyl-D-alanine + Two disacharide linked murein units, pentapeptide corsslinked tripeptide (A2pm->A2pm) (middle of chain) in the periplasm. Murein crosslinking transpeptidase 1B:(A2pm->A2pm) (periplasm), encoded by WP_035541005.1 or WP_084146244.1.
- H2O + Two linked disacharide pentapeptide murein units (uncrosslinked, middle of chain) → D-Alanine + Two linked disacharide pentapeptide and tetrapeptide murein units (uncrosslinked, middle of chain) in the periplasm. Murein D,D-carboxypeptidase (murein5p5p) (periplasm) (EC 3.4.16.4), encoded by WP_035541056.1 or WP_051624842.1 or WP_084146176.1.
- H2O + Two linked disacharide pentapeptide and tetrapeptide murein units (uncrosslinked, middle of chain) → D-Alanine + Two linked disacharide tetrapeptide murein units (uncrosslinked, middle of chain) in the periplasm. Murein D,D-carboxypeptidase (murein5p4p) (periplasm) (EC 3.4.16.4), encoded by WP_035541056.1 or WP_051624842.1 or WP_084146176.1.
- H2O + Two linked disacharide tetrapeptide murein units (uncrosslinked, middle of chain) → D-Alanine + Two linked disacharide tetrapeptide and tripeptide murein units (uncrosslinked, middle of chain) in the periplasm. Murein L,D-carboxypeptidase (murein4p4p) (periplasm) (EC 3.4.17.13), no gene assigned.
- Undecaprenyl-diphospho-N-acetylmuramoyl-(N-acetylglucosamine)-L-ala-D-glu-meso-2,6-diaminopimeloyl-D-ala-D-ala [cytosol] + Two linked disacharide pentapeptide murein units (uncrosslinked, middle of chain) [periplasm] → H+ [cytosol] + Undecaprenyl diphosphate [cytosol] + Three linked disacharide pentapeptide murein units (uncrosslinked, middle of chain) [periplasm]. Murein polymerizing transglycosylase 2 (three linked units), encoded by WP_035534815.1 or WP_084146244.1 or (WP_035534815.1 and WP_035535422.1) or (WP_035535422.1 and WP_084146244.1).
- Three linked disacharide pentapeptide murein units (uncrosslinked, middle of chain) → 2 D-Alanine + Three disacharide linked murein units (pentapeptide crosslinked tetrapeptide (A2pm->D-ala) tetrapeptide corsslinked tetrapeptide (A2pm->D-ala)) (middle of chain) in the periplasm. Murein crosslinking transpeptidase 1A:(A2pm->D-ala) (periplasm), encoded by WP_035541005.1 or WP_084146244.1.
- H2O + Three disacharide linked murein units (pentapeptide crosslinked tetrapeptide (A2pm->D-ala) tetrapeptide corsslinked tetrapeptide (A2pm->D-ala)) (middle of chain) → D-Alanine + Three disacharide linked murein units (tetrapeptide crosslinked tetrapeptide (A2pm->D-ala) & tetrapeptide corsslinked tetrapeptide (A2pm->D-ala)) (middle of chain) in the periplasm. Murein D,D-carboxypeptidase (murein5px4px4p) (periplasm) (EC 3.4.16.4), encoded by WP_035541056.1 or WP_051624842.1 or WP_084146176.1.